MapMan bin: RNA processing > organelle machinery > pre-mRNA splicing > plastidial RNA splicing > group-II intron splicing > CRS2-CAF splicing factor complexes
Species: Cucumis sativus L.
Database: MapMan bin assignment (PLAZA 5.0)
Identifier: 16.11.4.1.1.9
Parent bin: RNA processing > organelle machinery > pre-mRNA splicing > plastidial RNA splicing > group-II intron splicing
Child terms with annotated genes: RNA processing > organelle machinery > pre-mRNA splicing > plastidial RNA splicing > group-II intron splicing > CRS2-CAF splicing factor complexes > component CRS2 (1); RNA processing > organelle machinery > pre-mRNA splicing > plastidial RNA splicing > group-II intron splicing > CRS2-CAF splicing factor complexes > component CAF (2)

RNA processing > organelle machinery > pre-mRNA splicing > plastidial RNA splicing > group-II intron splicing > CRS2-CAF splicing factor complexes > component CRS2 (1):
CsaV3_3G020220

RNA processing > organelle machinery > pre-mRNA splicing > plastidial RNA splicing > group-II intron splicing > CRS2-CAF splicing factor complexes > component CAF (2):
CsaV3_2G002040, CsaV3_5G031420
